UMP biosynthesis via salvage pathway in Ceyx cyanopectus

Class: Pyrimidine metabolism. Proteins placed by automatic annotation (unreviewed entries).

Sub-pathway: uracil from uridine (phosphorylase route)
Step 1 of 1: uridine phosphorylase (EC 2.4.2.3); pyrimidine-nucleoside phosphorylase (EC 2.4.2.2). Genes: Upp1 (CEYCYA_R07707, A0A7L4N3M5)
  uridine + phosphate = alpha-D-ribose 1-phosphate + uracil [RHEA:24388]
